One subsystem of Gut microbiome atlas model msp_0816c, a genome-scale metabolic model of unclassified Lachnospiraceae (metagenomic species pangenome msp_0816c): 3 reactions.
The model file names no subsystems; reactions are grouped by the subsystem or pathway that their identifiers have in BiGG, VMH, KEGG or MetaCyc, so a group may be only a fragment of its pathway.

- H2O + Inositol 1-phosphate => Phosphate + H+ + L-Inositol in the cytosol. myo-Inositol 1-phosphate phosphahydrolase (EC 3.1.3.25), no gene assigned.
- H2O + Inositol 4-phosphate => Phosphate + H+ + L-Inositol in the cytosol. myo-Inositol 4-phosphate phosphahydrolase (EC 3.1.3.25), no gene assigned.
- 2-Inosose => H2O + DKDI in the cytosol. 2,4,6/3,5-Pentahydroxycyclohexanone hydro-lyase (EC 4.2.1.44), no gene assigned.

Subsystem: Inositol phosphate metabolism